Atrazine degradation in Phreatobacter oligotrophus

Class: Xenobiotic degradation. Proteins placed by automatic annotation (unreviewed entries).

Sub-pathway: biuret from cyanurate
Step 1 of 1: cyanuric acid amidohydrolase (EC 3.5.2.15). Genes: C8P69_103194 (A0A2T4ZEF1)
  cyanurate + H2O = 1-carboxybiuret + H(+) [RHEA:70363]
